Organism: Ornithobacterium rhinotracheale DSM 15997. Proteins placed by automatic annotation (unreviewed entries).

Member: phosphatidylglycerol--prolipoprotein diacylglyceryl transferase (EC 2.5.1.145). Genes: lgt (Ornrh_1714, I4A1N5)
  L-cysteinyl-[prolipoprotein] + a 1,2-diacyl-sn-glycero-3-phospho-(1'-sn-glycerol) = an S-1,2-diacyl-sn-glyceryl-L-cysteinyl-[prolipoprotein] + sn-glycerol 1-phosphate + H(+) [RHEA:56712]

Pathway: lipoprotein biosynthesis (diacylglyceryl transfer) (protein modification) in Ornithobacterium rhinotracheale DSM 15997.
